L-alanine degradation via dehydrogenase pathway in Streptomyces violaceoruber

Class: Amino-acid degradation. Proteins placed by automatic annotation (unreviewed entries).

Sub-pathway: NH(3) and pyruvate from L-alanine
Step 1 of 1: alanine dehydrogenase (EC 1.4.1.1). Genes: B1H20_05870 (A0A1V0UL90)
  L-alanine + NAD(+) + H2O = pyruvate + NH4(+) + NADH + H(+) [RHEA:18405]
